Translation factors in Simiduia agarivorans SA1 DSM 21679

Genome GCF_000305785.2 (Gammaproteobacteria); 12 of 21 orthologous groups present.

- SUI1, Translation initiation factor 1 (eIF-1/SUI1) (COG0023): M5M_RS18600 (WP_015049064.1, 107 aa)
- TufA, Translation elongation factor EF-Tu, a GTPase (COG0050): M5M_RS09005 (WP_015047186.1, 397 aa)
- Pth, Peptidyl-tRNA hydrolase (COG0193; EC 3.1.1.29): M5M_RS09180 (WP_015047214.1, 194 aa)
  an N-acyl-L-alpha-aminoacyl-tRNA + H2O = an N-acyl-L-amino acid + a tRNA + H(+)
- PrfA, Protein chain release factor RF1 (COG0216): M5M_RS09225 (WP_015047221.1, 362 aa)
- Efp, Translation elongation factor P (EF-P)/translation initiation factor 5A (eIF-5A) (COG0231): M5M_RS15115 (WP_015048365.1, 188 aa)
- Tsf, Translation elongation factor EF-Ts (COG0264): M5M_RS05320 (WP_015046442.1, 291 aa)
- InfC, Translation initiation factor IF-3 (COG0290): M5M_RS02750 (WP_015045940.1, 186 aa)
- InfA, Translation initiation factor IF-1 (COG0361): M5M_RS03095 (WP_015046008.1, 72 aa)
- FusA, Translation elongation factor EF-G, a GTPase (COG0480): M5M_RS09010 (WP_015047187.1, 705 aa), M5M_RS18270 (WP_015048998.1, 694 aa)
- InfB, Translation initiation factor IF-2, a GTPase (COG0532): M5M_RS07270 (WP_015046837.1, 898 aa)
- PrfB, Protein chain release factor PrfB (COG1186): M5M_RS03375 (WP_144062377.1, 364 aa), M5M_RS07330 (WP_037432756.1, 136 aa)
- PrfC, Peptide chain release factor RF-3 (COG4108): M5M_RS08305 (WP_015047047.1, 525 aa)
Not found in this genome: SUI2 (COG1093), GCD2 (COG1184), eRF1 (COG1503), GCD7 (COG1601), TIF6 (COG1976), EFB1 (COG2092), SelB (COG3276), TEF1 (COG5256), GCD11 (COG5257)
